Photosynthesis > photophosphorylation > photosystem II > photosynthetic acclimation > regulatory phosphorylation > phosphatase (PPH1/TAP38)
Vaccinium macrocarpon, MapMan bin assignment (PLAZA 5.0)

Identifier: 1.1.1.5.1.3
Parent bin: Photosynthesis > photophosphorylation > photosystem II > photosynthetic acclimation > regulatory phosphorylation

Genes assigned to this bin (1):
- vmacro06397
